Organism: Ethanoligenens harbinense YUAN-3, genome GCF_000178115.2 (Clostridia); 7 of 12 orthologous groups of one pathway present.

- ModA, ABC-type molybdate transport system, periplasmic component (COG0725): ETHHA_RS07925 (WP_013485462.1, 271 aa)
- ModB, ABC-type molybdate transport system, permease component (COG4149): ETHHA_RS07930 (WP_013485463.1, 222 aa)
- MoaA, GTP 3',8-cyclase MoaA (COG2896; EC 4.1.99.22): ETHHA_RS04340 (WP_013484789.1, 324 aa)
  GTP + AH2 + S-adenosyl-L-methionine = (8S)-3',8-cyclo-7,8-dihydroguanosine 5'-triphosphate + 5'-deoxyadenosine + L-methionine + A + H(+)
- MoaC, Molybdenum cofactor biosynthesis enzyme MoaC (COG0315; EC 4.6.1.17): ETHHA_RS06605 (WP_278244203.1, 177 aa)
  (8S)-3',8-cyclo-7,8-dihydroguanosine 5'-triphosphate = cyclic pyranopterin phosphate + diphosphate
- ThiF, Molybdopterin biosynthesis adenylyltransferase (COG0476; EC 2.7.7.80): ETHHA_RS10235 (WP_041687512.1, 278 aa)
  [molybdopterin-synthase sulfur-carrier protein]-C-terminal Gly-Gly + ATP + H(+) = [molybdopterin-synthase sulfur-carrier protein]-C-terminal Gly-Gly-AMP + diphosphate
- MoeA, Molybdopterin Mo-transferase (COG0303; EC 2.10.1.1): ETHHA_RS04350 (WP_013484791.1, 401 aa)
  adenylyl-molybdopterin + molybdate = Mo-molybdopterin + AMP + H(+)
- MoaB, Molybdopterin adenylyltransferase MoaB/MogA (COG0521; EC 2.7.7.75): ETHHA_RS04345 (WP_013484790.1, 163 aa)
  molybdopterin + ATP + H(+) = adenylyl-molybdopterin + diphosphate
Not found in this genome: ModC (COG4148), MoaE (COG0314), MoaD (COG1977), MobA (COG0746), MobB (COG1763)

Pathway or system: Molybdopterin biosynthesis.
